N-acetylneuraminate degradation in Paenibacillus tianmuensis

Class: Amino-sugar metabolism. Proteins placed by automatic annotation (unreviewed entries).

Sub-pathway: D-fructose 6-phosphate from N-acetylneuraminate
Step 5 of 5: glucosamine-6-phosphate deaminase (EC 3.5.99.6). Genes: nagB (SAMN04487970_101435, A0A1G4RBI9)
  alpha-D-glucosamine 6-phosphate + H2O = beta-D-fructose 6-phosphate + NH4(+) [RHEA:12172]
